Receptor: CSF1R
Organism: Sus scrofa

Ligands in cell-cell communication lists:
CSF1: listed by ConnectomeDB2025; inferred from the human pair; PMID 2408759, 8355686
IL34: listed by ConnectomeDB2025; inferred from the human pair; PMID 18467591
TREM2: listed by ConnectomeDB2025; inferred from the human pair; PMID 33841415